MapMan bin: Coenzyme metabolism > chlorophyll metabolism > chlorophyll biosynthesis > chlorophyllide a oxygenase (CAO)
Species: Tarenaya hassleriana
Database: MapMan bin assignment (PLAZA 5.0)
Identifier: 7.13.1.6
Parent bin: Coenzyme metabolism > chlorophyll metabolism > chlorophyll biosynthesis

Genes assigned to this bin (1):
- THA.LOC104817365
